A KEGG organism pathway
Organism: Pseudomonas fortuita (Prokaryotes > Bacteria > other Gammaproteobacteria > Pseudomonas)
The steps and any description are KEGG's general ones. This genome's genes are matched to them by orthology.

## Reactions
  2,3-Dihydroxybenzoate => Enterochelin. 6 ATP + 3 2,3-Dihydroxybenzoate + 3 L-Serine <=> Enterochelin + 6 AMP + 6 Diphosphate (R07644, EC 6.3.2.14). Catalysed by enterobactin synthetase component D / holo-[acyl-carrier protein] synthase: OZ911_22230.
  Isochorismate => Salicylate. Isochorismate <=> Salicylate + Pyruvate (R06602, EC 4.2.99.21). Catalysed by isochorismate pyruvate lyase: OZ911_08910.

The pathway described above: Biosynthesis of siderophore group nonribosomal peptides - Pseudomonas fortuita
KEGG pathway pfou01053
Class: Metabolism > Metabolism of terpenoids and polyketides
